UDP-alpha-D-glucuronate biosynthesis in Kutzneria buriramensis

Class: Nucleotide-sugar biosynthesis. Proteins placed by automatic annotation (unreviewed entries).

Sub-pathway: UDP-alpha-D-glucuronate from UDP-alpha-D-glucose
Step 1 of 1: UDP-glucose 6-dehydrogenase (EC 1.1.1.22). Genes: BCF44_13253 (A0A3E0GTQ4), BCF44_104207 (A0A3E0HU61)
  UDP-alpha-D-glucose + 2 NAD(+) + H2O = UDP-alpha-D-glucuronate + 2 NADH + 3 H(+) [RHEA:23596]
